Transport, Outer Membrane Porin in Mycobacterium aurum NCTC 10437
Subsystem of EMBL GEMs Mycobacterium aurum NCTC 10437, a genome-scale metabolic model of Mycobacterium aurum NCTC 10437. It holds 40 reactions and 1 gene.
The model file names no subsystems; reactions are grouped by the subsystem or pathway that their identifiers have in BiGG, VMH, KEGG or MetaCyc, so a group may be only a fragment of its pathway.

1. 3 hydroxyphenylacetic acid transport via diffusion extracellular to periplasm (3hoxpactex)
   3 Hydroxyphenylacetic acid [extracellular space] <=> 3 Hydroxyphenylacetic acid [periplasm]
   Genes: WP_083443197.1

2. LalaDgluMdapDala (pentapeptide) transport via diffusion (extracellular to periplasm) (4PEPTtex)
   L-alanine-D-glutamate-meso-2,6-diaminoheptanedioate-D-alanine [extracellular space] <=> L-alanine-D-glutamate-meso-2,6-diaminoheptanedioate-D-alanine [periplasm]

3. 5-Dehydro-D-gluconate transport via diffusion (extracellular to periplasm) (5DGLCNtex)
   5-Dehydro-D-gluconate [extracellular space] <=> 5-Dehydro-D-gluconate [periplasm]

4. Agmatine transport via diffusion (extracellular to periplasm) (AGMtex)
   Agmatine [extracellular space] <=> Agmatine [periplasm]

5. Alpha-ketoglutarate transport via diffusion (extracellular to periplasm) (AKGtex)
   2-Oxoglutarate [extracellular space] <=> 2-Oxoglutarate [periplasm]

6. GlcNAc-anhMurNAc transport via diffusion (extracellular to periplasm) (ANHGMtex)
   N-Acetyl-D-glucosamine(anhydrous)N-Acetylmuramic acid [extracellular space] <=> N-Acetyl-D-glucosamine(anhydrous)N-Acetylmuramic acid [periplasm]

7. L-ascorbate transport via diffusion (extracellular to periplasm) (ASCBtex)
   L-Ascorbate [extracellular space] <=> L-Ascorbate [periplasm]

8. L-aspartate transport via diffusion (extracellular to periplasm) (ASPtex)
   L-Aspartate [extracellular space] <=> L-Aspartate [periplasm]

9. Butanesulfonate transport via diffusion (extracellular to periplasm) (BUTSO3tex)
   Butanesulfonate [extracellular space] <=> Butanesulfonate [periplasm]

10. Calcium (Ca+2) transport via diffusion (extracellular to periplasm) (CA2tex), EC 3.6.3.8
   Calcium [extracellular space] <=> Calcium [periplasm]

11. Cadmium (Cd+2) transport via diffusion (extracellular to periplasm) (CD2tex)
   Cadmium [extracellular space] <=> Cadmium [periplasm]

12. Choline transport via diffusion (extracellular to periplasm) (CHLtex)
   Choline [extracellular space] <=> Choline [periplasm]

13. Chloride (Cl-1) transport via diffusion (extracellular to periplasm) (CLtex)
   Chloride [extracellular space] <=> Chloride [periplasm]

14. L-carnitine transport via diffusion (extracellular to periplasm) (CRNtex)
   L-Carnitine [extracellular space] <=> L-Carnitine [periplasm]

15. Copper (Cu+2) transport via diffusion (extracellular to periplasm) (CU2tex)
   Cu2+ [extracellular space] <=> Cu2+ [periplasm]

16. Cyanate transport via diffusion (extracellular to periplasm) (CYNTtex)
   Cyanate [extracellular space] <=> Cyanate [periplasm]

17. D-Alanine transport via diffusion (extracellular to periplasm) (DALAtex)
   D-Alanine [extracellular space] <=> D-Alanine [periplasm]

18. D-arabinose transport via diffusion (extracellular to periplasm) (DARBtex)
   D Arabinose [extracellular space] <=> D Arabinose [periplasm]
   Genes: WP_083443197.1

19. Decanoate transport via diffusion (extracellular to periplasm) (DCAtex)
   Decanoate (n-C10:0) [extracellular space] <=> Decanoate (n-C10:0) [periplasm]

20. Ethanesulfonate transport via diffusion (extracellular to periplasm) (ETHSO3tex)
   Ethanesulfonate [extracellular space] <=> Ethanesulfonate [periplasm]

21. D-fructose transport via diffusion (extracellular to periplasm) (FRUtex)
   D-Fructose [extracellular space] <=> D-Fructose [periplasm]

22. Glucose transport via diffusion (extracellular to periplasm) (GLCtex)
   D-Glucose [extracellular space] <=> D-Glucose [periplasm]

23. Glycine betaine transport via diffusion (extracellular to periplasm) (GLYBtex)
   Glycine betaine [extracellular space] <=> Glycine betaine [periplasm]

24. Glycerol-3-phosphate transport via diffusion (extracellular to periplasm) (GLYC3Ptex)
   Glycerol 3-phosphate [extracellular space] <=> Glycerol 3-phosphate [periplasm]

25. H2O transport via diffusion (extracellular to periplasm) (H2Otex)
   H2O [extracellular space] <=> H2O [periplasm]
   Genes: none (spontaneous)

26. L-histidine transport via diffusion (extracellular to periplasm) (HIStex)
   L-Histidine [extracellular space] <=> L-Histidine [periplasm]

27. L-idonate transport via diffusion (extracellular to periplasm) (IDONtex)
   L-Idonate [extracellular space] <=> L-Idonate [periplasm]

28. L-isoleucine transport via diffusion (extracellular to periplasm) (ILEtex)
   L-Isoleucine [extracellular space] <=> L-Isoleucine [periplasm]

29. Isethionate transport via diffusion (extracellular to periplasm) (ISETACtex)
   Isethionic acid [extracellular space] <=> Isethionic acid [periplasm]

30. L-leucine transport via diffusion (extracellular to periplasm) (LEUtex)
   L-Leucine [extracellular space] <=> L-Leucine [periplasm]

31. Methanesulfonate transport via diffusion (extracellular to periplasm) (MSO3tex)
   Methanesulfonate [extracellular space] <=> Methanesulfonate [periplasm]

32. Ammonia transport via diffusion (extracellular to periplasm) (NH4tex)
   Ammonium [extracellular space] <=> Ammonium [periplasm]
   Genes: none (spontaneous)

33. Octanoate transport via diffusion (extracellular to periplasm) (OCTAtex)
   Octanoate (n-C8:0) [extracellular space] <=> Octanoate (n-C8:0) [periplasm]

34. L-Prolinylglycine transport via diffusion (extracellular to periplasm) (PROGLYtex)
   L-Prolinylglycine [extracellular space] <=> L-Prolinylglycine [periplasm]

35. Ribose transport via diffusion (extracellular to periplasm) (RIBtex)
   D-Ribose [extracellular space] <=> D-Ribose [periplasm]

36. Shikimate transport via diffusion (extracellular to periplasm) (SKMtex)
   Shikimate [extracellular space] <=> Shikimate [periplasm]

37. Spermidine transport via diffusion (extracellular to periplasm) (SPMDtex)
   Spermidine [extracellular space] <=> Spermidine [periplasm]

38. Sulfoaceate transport via diffusion (extracellular to periplasm) (SULFACtex)
   Sulfoacetate [extracellular space] <=> Sulfoacetate [periplasm]

39. Uracil transport via diffusion (extracellular to periplasm) (URAtex)
   Uracil [extracellular space] <=> Uracil [periplasm]

40. L-valine transport via diffusion (extracellular to periplasm) (VALtex)
   L-Valine [extracellular space] <=> L-Valine [periplasm]